# Benzoate degradation - Fructilactobacillus cliffordii
KEGG pathway fcli00362
Organism: Fructilactobacillus cliffordii (Prokaryotes > Bacteria > Bacilli > Fructilactobacillus)
Projected from a reference pathway through KEGG orthologs, so not all of it need apply to this organism.
Class: Metabolism > Xenobiotics biodegradation and metabolism

## Reactions
  2-Carboxy-2,5-dihydro-5-oxofuran-2-acetate <=> 2-Oxo-2,3-dihydrofuran-5-acetate. 2-Carboxy-2,5-dihydro-5-oxofuran-2-acetate <=> 2-Oxo-2,3-dihydrofuran-5-acetate + CO2 (R03470, EC 4.1.1.44). Catalysed by 4-carboxymuconolactone decarboxylase: M3M38_05085.
  (S)-3-Hydroxybutanoyl-CoA => Acetoacetyl-CoA. (S)-3-Hydroxybutanoyl-CoA + NADP+ <=> Acetoacetyl-CoA + NADPH + H+ (R01976, EC 1.1.1.157). Catalysed by 3-hydroxybutyryl-CoA dehydrogenase: M3M38_02625.
  Acetoacetyl-CoA => Acetyl-CoA. 2 Acetyl-CoA <=> CoA + Acetoacetyl-CoA (R00238, EC 2.3.1.9). Catalysed by acetyl-CoA C-acetyltransferase: M3M38_04715.
